One subsystem of EMBL GEMs Mycobacterium riyadhense DSM 45176, a genome-scale metabolic model of Mycobacterium riyadhense DSM 45176: 20 reactions and 15 genes.
The model file names no subsystems; reactions are grouped by the subsystem or pathway that their identifiers have in BiGG, VMH, KEGG or MetaCyc, so a group may be only a fragment of its pathway.

reaction | equation | compartment | EC | gene rule | PMID
Homoserine O trans acetylase | Acetyl-CoA + L-Homoserine <=> CoA + O Acetyl L homoserine | cytosol | 2.3.1.31 | metX | -
O acetylhomoserine  thiol  lyase | Hydrogen sulfide + O Acetyl L homoserine => Acetate + H+ + L-Homocysteine | cytosol | 2.5.1.49 | - | -
Adenosylhomocysteinase | S-Adenosyl-L-homocysteine + H2O <=> Adenosine + L-Homocysteine | cytosol | 3.3.1.1 | ahcY | -
Cystathionine beta synthase | L-Homocysteine + L-Serine => L-Cystathionine + H2O | cytosol | 4.2.1.22 | AADZ78_RS21255 | -
Cystathionine b-lyase | L-Cystathionine + H2O => L-Homocysteine + Ammonium + Pyruvate | cytosol | 4.4.1.8 | AADZ78_RS17175 or AADZ78_RS05835 | -
Homocysteine S-methyltransferase | S-Adenosyl-L-methionine + L-Homocysteine => S-Adenosyl-L-homocysteine + H+ + L-Methionine | cytosol | 2.1.1.10 | mmuM or WP_085250401.1 | -
S-adenosylhomocysteine nucleosidase | S-Adenosyl-L-homocysteine + H2O => Adenine + S-Ribosyl-L-homocysteine | cytosol | 3.2.2.9 | AADZ78_RS00975 | -
S-ribosylhomocysteine cleavage enzyme | S-Ribosyl-L-homocysteine => 4,5-dihydroxy-2,3-pentanedione + L-Homocysteine | cytosol | 4.4.1.21 | AADZ78_RS21885 | -
4,5-dihydroxy-2,3-pentanedione cyclization (spontaneous) | 4,5-dihydroxy-2,3-pentanedione => (2R,4S)-2-methyl-2,4-dihydroxydihydrofuran-3-one | cytosol | - | none (spontaneous) | -
(2R,4S)-2-methyl-2,3,3,4-tetrahydroxytetrahydrofuran synthesis (spontaneous) | H2O + (2R,4S)-2-methyl-2,4-dihydroxydihydrofuran-3-one => (2R,4S)-2-methyl-2,3,3,4-tetrahydroxytetrahydrofuran | cytosol | - | none (spontaneous) | -
Methionine synthase | 5-Methyltetrahydrofolate + L-Homocysteine => H+ + L-Methionine + 5,6,7,8-Tetrahydrofolate | cytosol | 2.1.1.13 | WP_085251643.1 | -
Methionine adenosyltransferase | ATP + H2O + L-Methionine => S-Adenosyl-L-methionine + Phosphate + Diphosphate | cytosol | 2.5.1.6 | metK | -
Methionine oxidation (spontaneous) | Hydrogen peroxide + L-Methionine => H2O + L-Methionine Sulfoxide | cytosol | - | none (spontaneous) | -
L-methionine-S-oxide reductase | L-Methionine Sulfoxide + Reduced thioredoxin => H2O + L-Methionine + Oxidized thioredoxin | cytosol | 1.8.4.14 | msrA | -
Methionine oxidation 2 (spontaneous) | Hydrogen peroxide + L-Methionine => H2O + L-methionine-R-sulfoxide | cytosol | - | none (spontaneous) | -
L-methionine-R-sulfoxide reductase | L-methionine-R-sulfoxide + Reduced thioredoxin => H2O + L-Methionine + Oxidized thioredoxin | cytosol | 1.8.4.14 | msrB | -
METS | 5-Methyltetrahydrofolate + L-Homocysteine => L-Methionine + 5,6,7,8-Tetrahydrofolate | cytosol | 2.1.1.13 | WP_085251643.1 | -
Homoserine O-succinyltransferase | L-Homoserine + Succinyl-CoA => CoA + O-Succinyl-L-homoserine | cytosol | 2.3.1.46 | - | -
O-succinylhomoserine lyase (L-cysteine) | L-Cysteine + O-Succinyl-L-homoserine => L-Cystathionine + H+ + Succinate | cytosol | 2.5.1.48 | AADZ78_RS03075 and AADZ78_RS21245 | -
O succinylhomoserine lyase  elimination   reversible | H2O + O-Succinyl-L-homoserine => 2-Oxobutanoate + H+ + Ammonium + Succinate | cytosol | 4.2.99.9 | AADZ78_RS03075 and AADZ78_RS21245 | -

Subsystem: Methionine Metabolism